Lipid metabolism > lipid degradation > phospholipase activities > phospholipase A1 activities
Lotus japonicus, MapMan bin assignment (PLAZA 5.0)

Identifier: 5.7.2.1
Parent bin: Lipid metabolism > lipid degradation > phospholipase activities
Child terms with annotated genes: Lipid metabolism > lipid degradation > phospholipase activities > phospholipase A1 activities > phospholipase A1 (PC-PLA1) (12); Lipid metabolism > lipid degradation > phospholipase activities > phospholipase A1 activities > phospholipase A1 (PA-PLA1) (1); Lipid metabolism > lipid degradation > phospholipase activities > phospholipase A1 activities > phosphatidylglycerol lipase (PLIP1) (3)

Lipid metabolism > lipid degradation > phospholipase activities > phospholipase A1 activities > phospholipase A1 (PC-PLA1) (12):
- Lj1g0006843
- Lj1g0016370
- Lj1g0017381
- Lj1g0019472
- Lj1g0024643
- Lj2g0025776
- Lj2g0027870
- Lj3g0004436
- Lj4g0011403
- Lj5g0002403
- Lj5g0012725
- Lj6g0016225

Lipid metabolism > lipid degradation > phospholipase activities > phospholipase A1 activities > phospholipase A1 (PA-PLA1) (1):
Lj3g0009901

Lipid metabolism > lipid degradation > phospholipase activities > phospholipase A1 activities > phosphatidylglycerol lipase (PLIP1) (3):
Lj1g0008857, Lj5g0024869, Lj1g0017439
